A KEGG organism pathway
Organism: Silurus meridionalis (southern catfish) (Eukaryotes > Animals > Fishes > Siluriformes)
Projected from a reference pathway through KEGG orthologs, so not all of it need apply to this organism.

## Interactions and regulation (reference wiring, genes placed by orthology)
fjx1 inhibits dchs1b/dchs1a.
llgl1/llgl2 inhibits prkci.
prkci indirectly activates rassf2b/rassf2a/rassf4a.
rassf2b/rassf2a/rassf4a inhibits stk3.
stk3 activates lats2/lats1 and mob1a/mob1ba/mob1bb by phosphorylation.
lats2/lats1 inhibits yap1 by phosphorylation.
actb2/actb1 indirectly inhibits lats2/lats1.
tp63 activates stk3.
mapk8b group (mapk8b, mapk8a, mapk9, mapk10) indirectly inhibits lats2/lats1.
nf2a/nf2b binds wwc1.
nf2a/nf2b activates sav1.
wwc1 activates sav1.
The complex of yap1 + tead3b group (tead3b, tead1a, tead1b, 124392893 [TEAD]) induces expression of ccne1/ccne2/124376108 [CCNE], mycb/myca, wwc1, fjx1 and crb2b/124388021 [CRB].
crb2b/124388021 [CRB] binds crb2b/124388021 [CRB].
llgl1/llgl2 indirectly inhibits yap1.
The complex of tshz1 group (tshz1, tshz3b, tshz3a, 124399213 [TSHZ], 124402716 [TSHZ]) + yap1 induces expression of mycb/myca.

## Genes
ppp2r1ba (124379026): protein phosphatase 2, regulatory subunit A, beta a isoform X1 [K03456]
ppp2r1bb (124394500): serine/threonine-protein phosphatase 2A 65 kDa regulatory subunit A beta isoform [K03456]
pard3aa (124383812): partitioning defective 3 homolog [K04237]
ppp2r2ca (124381671): protein phosphatase 2, regulatory subunit B, gamma a [K04354]
ppp2r2cb (124386345): serine/threonine-protein phosphatase 2A 55 kDa regulatory subunit B beta isoform [K04354]
124386466: serine/threonine-protein phosphatase 2A 55 kDa regulatory subunit B beta isoform isoform X1 [K04354]
ppp2r2d (124388607): serine/threonine-protein phosphatase 2A 55 kDa regulatory subunit B delta isoform [K04354]
ppp2r2ab (124393592): serine/threonine-protein phosphatase 2A 55 kDa regulatory subunit B alpha isoform isoform X1 [K04354]
ppp2r2bb (124397574): protein phosphatase 2, regulatory subunit B, beta b isoform X1 [K04354]
mycb (124387216): transcriptional regulator Myc-B [K04377]
myca (124403655): transcriptional regulator Myc-A [K04377]
ppp2caa (124392613): protein phosphatase 2 catalytic subunit alpha a [K04382; EC 3.1.3.16]
ppp2cb (124393281): serine/threonine-protein phosphatase 2A catalytic subunit beta isoform [K04382; EC 3.1.3.16]
stk3 (124376097): serine/threonine kinase 3 [K04412]
mapk8b (124388678): mitogen-activated protein kinase 8 isoform X1 [K04440; EC 2.7.11.24]
mapk8a (124396097): mitogen-activated protein kinase 8 isoform X1 [K04440; EC 2.7.11.24]
mapk9 (124397718): mitogen-activated protein kinase 9 [K04440; EC 2.7.11.24]
mapk10 (124397814): mitogen-activated protein kinase 10 isoform X1 [K04440; EC 2.7.11.24]
smad1 (124375640): mothers against decapentaplegic homolog 1 [K04676]
rereb (124392271): arginine-glutamic acid dipeptide repeats protein [K05628]
actb2 (124375693): actin, cytoplasmic 2 [K05692]
actb1 (124377796): actin, cytoplasmic 1 [K05692]
prkci (124386930): protein kinase C iota type isoform X1 [K06069; EC 2.7.11.13]
pals1a (124390288): MAGUK p55 subfamily member 5 [K06091]
pard6gb (124382227): partitioning defective protein 6 [K06093]
pard6ga (124384402): partitioning defective protein 6 [K06093]
pard6a (124395778): partitioning defective protein 6 [K06093]
pard6b (124399033): partitioning defective protein 6 [K06093]
llgl1 (124376320): lethal(2) giant larvae protein homolog 1 [K06094]
llgl2 (124388824): LLGL scribble cell polarity complex component 2 isoform X1 [K06094]
124381149: multiple PDZ domain protein [K06095]
124376108: G1/S-specific cyclin-E1 [K06626]
ccne1 (124380187): G1/S-specific cyclin-E1 [K06626]
ccne2 (124383898): G1/S-specific cyclin-E1 [K06626]
ywhae2 (124379547): tyrosine 3-monooxygenase/tryptophan 5-monooxygenase activation protein, epsilon polypeptide 2 isoform X1 [K06630]
ywhae1 (124394718): tyrosine 3-monooxygenase/tryptophan 5-monooxygenase activation protein, epsilon polypeptide 1 [K06630]
mob1a (124380563): MOB kinase activator 1 [K06685]
mob1ba (124380840): MOB kinase activator 1 [K06685]
mob1bb (124397959): MOB kinase activator 1 [K06685]
lats2 (124382872): serine\/threonine-protein kinase LATS2 [K08791; EC 2.7.11.1]
lats1 (124401550): serine\/threonine-protein kinase LATS1 [K08791; EC 2.7.11.1]
csnk1e (124388603): casein kinase I [K08960; EC 2.7.11.1]
tshz1 (124376032): teashirt [K09236]
tshz3b (124379838): teashirt [K09236]
tshz3a (124395383): teashirt [K09236]
124399213: teashirt [K09236]
124402716: teashirt [K09236]
tead3b (124386083): transcriptional enhancer factor [K09448]
tead1a (124386385): transcriptional enhancer factor [K09448]
tead1b (124390794): transcriptional enhancer factor [K09448]
124392893: transcriptional enhancer factor [K09448]
rassf2b (124393380): Ras association domain-containing protein 2/4 [K09851]
rassf2a (124400365): Ras association domain-containing protein 2/4 [K09851]
rassf4a (124402049): Ras association domain-containing protein 2/4 [K09851]
tp63 (124387891): tumor protein p63 [K10149]
dlg1a (124393258): disks large protein 1 [K12076]
dlg1b (124402770): disks large protein 1 [K12076]
scrib (124387681): protein scribble [K16175]
ywhaz (124375848): 14-3-3 protein zeta/delta [K16197]
ywhaqa (124377474): tyrosine 3-monooxygenase/tryptophan 5-monooxygenase activation protein, theta polypeptide a [K16197]
ywhaba (124383652): 14-3-3 protein beta/alpha-A [K16197]
ywhabl (124385112): tyrosine 3-monooxygenase/tryptophan 5-monooxygenase activation protein, beta polypeptide like [K16197]
ywhaqb (124390203): LOW QUALITY PROTEIN: tyrosine 3-monooxygenase/tryptophan 5-monooxygenase activation protein, theta polypeptide b [K16197]
124400327: 14-3-3 protein beta/alpha-1 [K16197]
dchs1b (124393440): protocadherin-16/23 [K16507]
dchs1a (124394753): protocadherin-16/23 [K16507]
lix1l (124376483): LIX1-like protein [K16673]
fjx1 (124391870): four-jointed box protein 1 [K16674]
zdhhc14 (124377176): palmitoyltransferase ZDHHC14 [K16675; EC 2.3.1.225]
zdhhc18b (124381932): palmitoyltransferase ZDHHC18-B isoform X1 [K16675; EC 2.3.1.225]
zdhhc18a (124385047): LOW QUALITY PROTEIN: palmitoyltransferase ZDHHC18a [K16675; EC 2.3.1.225]
124389921: palmitoyltransferase ZDHHC14-like isoform X1 [K16675; EC 2.3.1.225]
124382710: lipoma-prefererred partner [K16676]
124388021: protein crumbs [K16681]
crb2b (124400146): protein crumbs [K16681]
nf2a (124380665): NF2, moesin-ezrin-radixin like (MERLIN) tumor suppressor a isoform X1 [K16684]
nf2b (124398103): NF2, moesin-ezrin-radixin like (MERLIN) tumor suppressor b isoform X1 [K16684]
wwc1 (124397597): protein KIBRA [K16685]
sav1 (124400558): scaffold protein salvador [K16686]
yap1 (124396061): transcriptional coactivator YAP1 [K16687]
dlg5a (124398235): discs large protein 5 [K24050]

The pathway described above: Hippo signaling pathway - fly - Silurus meridionalis (southern catfish)
KEGG pathway smeo04391
Class: Environmental Information Processing > Signal transduction

Hippo signaling is an evolutionarily conserved signaling pathway that controls organ size during development from flies to humans. The core of the drosophila pathway is a kinase cascade consisting of four proteins including Hippo, Salvador, Warts and Mats. Upon activation by stimuli such as high cell density in cell culture, the Hippo pathway kinase cascade phosphorylates and inhibits the transcriptional co-activator Yorkie, thereby promoting cell apoptosis and restricting organ size overgrowth. When the Hippo pathway is inactivated, Yorkie translocates into the nucleus to bind to transcriptional factors to promote cell growth and proliferation.
